Hydrogen sulfide biosynthesis in Meiothermus ruber DSM 1279

Class: Sulfur metabolism. Proteins placed by automatic annotation (unreviewed entries).

Sub-pathway: sulfite from sulfate
Step 1 of 3: sulfate adenylyltransferase (EC 2.7.7.4). Genes: sat (Mrub_0856, D3PPZ5)
  sulfate + ATP + H(+) = adenosine 5'-phosphosulfate + diphosphate [RHEA:18133]
Step 2 of 3: adenylyl-sulfate kinase (EC 2.7.1.25). Genes: cysC (Mrub_0858, A0A806CLI5)
  adenosine 5'-phosphosulfate + ATP = 3'-phosphoadenylyl sulfate + ADP + H(+) [RHEA:24152]
